Tricarboxylic acid cycle in Aquirufa nivalisilvae

Class: Carbohydrate metabolism. Proteins placed by automatic annotation (unreviewed entries).

Sub-pathway: (S)-malate from fumarate
Step 1 of 1: fumarate hydratase (EC 4.2.1.2). Genes: fumC (HME7025_01005, A0A2S2DU75)
  (S)-malate = fumarate + H2O [RHEA:12460]

Sub-pathway: isocitrate from oxaloacetate
Step 1 of 2: citrate synthase (unknown stereospecificity) (EC 2.3.3.16); citrate (Si)-synthase (EC 2.3.3.1). Genes: gltA (HME7025_01115, A0A2S2DU99)
  oxaloacetate + acetyl-CoA + H2O = citrate + CoA + H(+) [RHEA:16845]
Step 2 of 2: aconitate hydratase (EC 4.2.1.3). Genes: acnA (HME7025_01496, A0A2S2DVP8)
  citrate = D-threo-isocitrate [RHEA:10336]

Sub-pathway: succinate from succinyl-CoA (ligase route)
Step 1 of 1: succinate--CoA ligase (ADP-forming) (EC 6.2.1.5); succinate--CoA ligase (GDP-forming) (EC 6.2.1.4). Genes: sucC (HME7025_01388, A0A2S2DV33), sucD (HME7025_02057, A0A2S2DX17)
  succinate + ATP + CoA = succinyl-CoA + ADP + phosphate [RHEA:17661]
  GTP + succinate + CoA = succinyl-CoA + GDP + phosphate [RHEA:22120]
